Pathway: Neuroactive ligand-receptor interaction - Trachymyrmex cornetzi
KEGG pathway tcz04080
Organism: Trachymyrmex cornetzi (Eukaryotes > Animals > Insects > Hymenoptera)
Projected from a reference pathway through KEGG orthologs, so not all of it need apply to this organism.
Only part of this genome's gene assignments is listed here.
Class: Environmental Information Processing > Signaling molecules and interaction

Interactions and regulation (reference wiring, genes placed by orthology)
  Dopamine activates Dop1/Dop1R2/108761771 [DRD2].
  Calcitonin activates Dh31-R.
  N-Acetylaspartylglutamate activates Nmdar1/108764266 [GRIN3A].
  4-Aminobutanoate activates Rdl/Lcch3/108768382 [GABRA].
  Serotonin activates 5-HT1/5-HT2B/5-HT7.
  L-Glutamate activates GluRIB group (GluRIB, Nmdar1, 108758132 [GRIA2], 108764266 [GRIN3A]).
  L-Aspartate activates GluRIB group.
  L-Cysteate activates GluRIB group.
  L-Homocysteic acid activates GluRIB group.
  Glycine activates pHCl-1.
  beta-Alanine activates pHCl-1.
  Taurine activates pHCl-1.
  Prostaglandin E2 activates 108770451 [PTGER4].
  Porphyrin activates Tspo.
  L-Glutamate/L-Aspartate/L-Cysteate activates mGluR/108764359 [GRM8].
  Adenosine activates 108766144 [ADORA2A].
  Progesterone activates MSBP.
  Progesterone activates MSBP.

Genes
  Dop1 (108761260): dopamine receptor D1 [K04144]
  108761771: dopamine receptor D2 [K04145]
  Dop1R2 (108769125): dopamine receptor D1-like [K04148]
  5-HT1 (108767565): 5-hydroxytryptamine receptor 1 [K04153]
  5-HT2B (108759351): LOW QUALITY PROTEIN: uncharacterized protein LOC108759351 [K04157]
  5-HT7 (108760854): 5-hydroxytryptamine receptor 7 [K04163]
  108766260: cholecystokinin A receptor [K04194]
  108757691: neurotensin receptor 1 [K04211]
  AkhR (108759335): arginine vasopressin receptor 1A [K04226]
  108768609: hypocretin (orexin) receptor 2 [K04239]
  108770451: prostaglandin E receptor 4 [K04261]
  108766144: adenosine receptor A2a [K04266]
  ETHR (108766658): growth hormone secretagogue receptor [K04284]
  Dh31-R (108760630): calcitonin receptor-like [K04577]
  Dh44-R1 (108769829): corticotropin releasing hormone receptor 1 [K04578]
  mGluR (108758191): metabotropic glutamate receptor 3 [K04606]
  108764359: metabotropic glutamate receptor 8 [K04610]
  108765000: neuromedin-U receptor 2-like [K05052]
  108768382: gamma-aminobutyric acid receptor subunit alpha [K05175]
  Rdl (108759785): gamma-aminobutyric acid receptor subunit beta [K05181]
  Lcch3 (108768409): LOW QUALITY PROTEIN: gamma-aminobutyric acid receptor subunit beta-like [K05181]
  pHCl-1 (108770640): glycine receptor alpha-3 [K05195]
  108758132: glutamate receptor 2 [K05198]
  GluRIB (108759782): glutamate receptor 3 [K05199]
  Nmdar1 (108762095): glutamate receptor ionotropic, NMDA 1 [K05208]
  108764266: glutamate receptor ionotropic, NMDA 3A [K05213]
  Tspo (108759900): translocator protein [K05770]
  MSBP (108763735): membrane-associated progesterone receptor component [K17278]
